Protein biosynthesis > organelle machinery > plastidial ribosome biogenesis > large ribosomal subunit proteome > component bL28c
Oryza sativa Japonica Group, MapMan bin assignment (MapMan store resource 541)

Identifier: 17.6.2.2.24
Parent bin: Protein biosynthesis > organelle machinery > plastidial ribosome biogenesis > large ribosomal subunit proteome

Genes assigned to this bin (1):
- LOC4337526 (large ribosomal subunit protein bL28c)
